One subsystem of EMBL GEMs Marinobacterium stanieri DSM 7027, a genome-scale metabolic model of Marinobacterium stanieri DSM 7027: 3 reactions and 3 genes.
The model file names no subsystems; reactions are grouped by the subsystem or pathway that their identifiers have in BiGG, VMH, KEGG or MetaCyc, so a group may be only a fragment of its pathway.

- ATP + Bicarbonate + Pyruvate → ADP + H+ + Oxaloacetate + Phosphate in the cytosol. Pyruvate carboxylase (EC 6.4.1.1), encoded by WP_076462734.1.
- NAD+ + Dihydrolipoamide → H+ + NADH + Lipoamide in the cytosol. Pyruvate dehydrogenase (dihydrolipoamide dehydrogenase) reversible (EC 1.8.1.4), encoded by WP_010324264.1.
- 2-Oxoglutarate + H+ + Lipoamide ⇌ CO2 + S Succinyldihydrolipoamide in the cytosol. Oxoglutarate dehydrogenase (lipoamide) (EC 1.2.4.2), encoded by WP_010324262.1.

Subsystem: TCA cycle